L-arabinose degradation via L-ribulose in Mycolicibacterium chlorophenolicum

Class: Carbohydrate degradation. Proteins placed by automatic annotation (unreviewed entries).

Sub-pathway: D-xylulose 5-phosphate from L-arabinose (bacterial route)
Step 1 of 3: L-arabinose isomerase (EC 5.3.1.4). Genes: araA (MCHLDSM_07379, A0A0J6VAW8)
  beta-L-arabinopyranose = L-ribulose [RHEA:14821]
Step 2 of 3: ribulokinase (EC 2.7.1.16). Genes: araB (MCHLDSM_07377, A0A0J6V7T0)
  L-ribulose + ATP = L-ribulose 5-phosphate + ADP + H(+) [RHEA:22072]
